Phytohormone action > ethylene > biosynthesis > regulatory substrate adaptor of CUL3-BTB E3 ubiquitin ligase (ETO)
Solanum tuberosum, MapMan bin assignment (PLAZA 5.0)

Identifier: 11.5.1.3
Parent bin: Phytohormone action > ethylene > biosynthesis

Genes assigned to this bin (3):
- LOC102592538 (ethylene-overproduction protein 1-like)
- LOC102600157 (ETO1-like protein 1)
- LOC102599101 (ethylene-overproduction protein 1)
